Organism: Chenopodium quinoa
Source: MapMan bin assignment (PLAZA 5.0)

Hydroxycinnamaldehyde dehydrogenase (2):
LOC110729072, AUR62011024

MapMan bin: Cell wall organisation > cell wall hydroxycinnamic acids
Identifier: 21.5
Parent bin: Cell wall organisation
Child terms with annotated genes: Cell wall organisation > cell wall hydroxycinnamic acids > hydroxycinnamaldehyde dehydrogenase (2)
